Glycolate biosynthesis in Paramesorhizobium deserti

Class: Organic acid metabolism. Proteins placed by automatic annotation (unreviewed entries).

Sub-pathway: glycolate from 2-phosphoglycolate
Step 1 of 1: phosphoglycolate phosphatase (EC 3.1.3.18). Genes: ATN84_13370 (A0A135HVE4)
  2-phosphoglycolate + H2O = glycolate + phosphate [RHEA:14369]
